Organism: Amanita muscaria Koide BX008. Proteins placed by automatic annotation (unreviewed entries).

Other members. Genes: M378DRAFT_169866 (A0A0C2WQT9)

Pathway: IMP biosynthesis via salvage pathway (purine metabolism) in Amanita muscaria Koide BX008.
